DNA replication in Ehrlichia sennetsu str. Miyayama

Class: Genetic information processing. Proteins placed by automatic annotation (unreviewed entries).

Member: ribonucleoside-diphosphate reductase (EC 1.17.4.1). Genes: nrdB (NSE_0520, Q2GDP2), nrdA (NSE_0411, Q2GDZ8)
  a 2'-deoxyribonucleoside 5'-diphosphate + [thioredoxin]-disulfide + H2O = a ribonucleoside 5'-diphosphate + [thioredoxin]-dithiol [RHEA:23252]
